Protoheme biosynthesis in Fodinibius roseus

Class: Porphyrin-containing compound metabolism. Proteins placed by automatic annotation (unreviewed entries).

Sub-pathway: protoheme from protoporphyrin-IX
Step 1 of 1: protoporphyrin ferrochelatase (EC 4.98.1.1); coproporphyrin ferrochelatase (EC 4.99.1.9). Genes: hemH (SAMN05443144_103123, A0A1M4W4Z2)
  heme b + 2 H(+) = protoporphyrin IX + Fe(2+) [RHEA:22584]
  Fe-coproporphyrin III + 2 H(+) = coproporphyrin III + Fe(2+) [RHEA:49572]

Not placed at a step:
Member: coproporphyrinogen III oxidase (coproporphyrin-forming) (EC 1.3.3.15). Genes: SAMN05443144_10227 (A0A1M4UGG3)
  coproporphyrinogen III + 3 O2 = coproporphyrin III + 3 H2O2 [RHEA:43436]
